Organism: Deinococcus arenae. Proteins placed by automatic annotation (unreviewed entries).

Sub-pathway: AMP from ADP
Step 1 of 1: adenylate kinase (EC 2.7.4.3). Genes: adk (GCM10008956_14470, A0A8H9GP44)
  AMP + ATP = 2 ADP [RHEA:12973]

Pathway: AMP biosynthesis via salvage pathway (purine metabolism) in Deinococcus arenae.
